RNA processing > RNA surveillance > exosome complex > associated co-factor activities > regulatory cofactor (RST1)
Petunia axillaris, MapMan bin assignment (PLAZA 5.0)

Identifier: 16.4.1.2.7
Parent bin: RNA processing > RNA surveillance > exosome complex > associated co-factor activities

Genes assigned to this bin (1):
- Peaxi162Scf00129g01535
